# Cell cycle organisation > cytokinesis > preprophase microtubule organization > TON1-TRM-PP2A (TTP) preprophase band formation complex > scaffolding component PP2A-phosphatase

Organism: Chlamydomonas reinhardtii
Source: MapMan bin assignment (PLAZA 5.0)

Genes assigned to this bin (1):
- CHLRE_11g477300v5 (uncharacterized protein)

Identifier: 13.4.1.2.4
Parent bin: Cell cycle organisation > cytokinesis > preprophase microtubule organization > TON1-TRM-PP2A (TTP) preprophase band formation complex
